Organism: Glycine max
Source: MapMan bin assignment (PLAZA 5.0)

Genes assigned to this bin (1):
- LOC100811938 (chloroplastic group IIA intron splicing facilitator CRS1, chloroplastic)

MapMan bin: RNA processing > organelle machinery > pre-mRNA splicing > plastidial RNA splicing > group-II intron splicing > splicing factor (CRS1)
Identifier: 16.11.4.1.1.8
Parent bin: RNA processing > organelle machinery > pre-mRNA splicing > plastidial RNA splicing > group-II intron splicing
